Corynebacterium freiburgense DSM 45254
======================================

Carbohydrate-active enzymes of this genome, by CAZy family (locus or protein name [GenBank protein]).
Taxonomy ID: 556548
Lineage: cellular organisms; Bacteria; Bacillati; Actinomycetota; Actinomycetes; Mycobacteriales; Corynebacteriaceae; Corynebacterium
Glycoside Hydrolases (GH) in 25 proteins; GlycosylTransferases (GT) in 34 proteins; Carbohydrate Esterases (CE) in 7 proteins; Carbohydrate-Binding Modules (CBM) in 4 proteins

GH1 (1): CFREI_10885 (BglB) [WJZ03448.1]
GH2 (2): CFREI_04625 (Ebga1) [WJZ02221.1]; CFREI_05525 (Ebga2) [WJZ02400.1]
GH13 (3): CFREI_10225 (TreS) (fragment) [WJZ03319.1]; CFREI_05465 (GlgE) [WJZ02388.1]; CFREI_04070 (AglB) [WJZ02112.1]
GH16 (1): CFREI_12665 [WJZ03790.1]
GH25 (5): CFREI_13755 (Acm5) [WJZ03997.1]; CFREI_00350 (Acm1) [WJZ01387.1]; CFREI_10995 (Acm3) [WJZ03468.1]; CFREI_04355 (Acm2) [WJZ02169.1]; CFREI_11605 (Acm4) [WJZ03580.1]
GH32 (2): CFREI_04905 (Scrb1) [WJZ02277.1]; CFREI_04920 (Scrb2) [WJZ02280.1]
GH33 (1): CFREI_13440 (NedA) [WJZ03936.1]
GH76 (1): CFREI_12525 [WJZ03762.1]
GH77 (1): CFREI_10205 (MalQ) [WJZ03315.1]
GHnc (4): CFREI_03705 [WJZ02041.1]; CFREI_03540 (Rpf1) [WJZ02008.1]; CFREI_04385 [WJZ02174.1]; CFREI_04145 (Rpf2) [WJZ02127.1]
GT1 (1): CFREI_08870 (Murg1) [WJZ03052.1]
GT2 (11): CFREI_00970 (Pgac1) [WJZ01502.1]; CFREI_06565 [WJZ02599.1]; CFREI_00395 (Glft1) [WJZ01396.1]; CFREI_03315 (Pgac2) [WJZ01966.1]; CFREI_12695 [WJZ03796.1]; CFREI_02990 (WbbL) [WJZ01902.1]; CFREI_00975 (WbbD) [WJZ01503.1]; CFREI_13075 (Glft2) [WJZ03869.1]; CFREI_12670 (EpsH) [WJZ03791.1]; CFREI_11095 (Pgac3) [WJZ03488.1]; CFREI_12690 [WJZ03795.1]
GT4 (11): CFREI_09310 [WJZ03140.1]; CFREI_02035 (RfaG) [WJZ01711.1]; CFREI_08880 (Pimb2) [WJZ03054.1]; CFREI_07745 (PimA) [WJZ02834.1]; CFREI_01200 (MshA) [WJZ01548.1]; CFREI_01465 (MgtA) [WJZ01601.1]; CFREI_04945 (GlgA) [WJZ02285.1]; CFREI_09530 (Pimb3) [WJZ03184.1]; CFREI_08875 (Pimb1) [WJZ03053.1]; CFREI_12985 (Pimb4) [WJZ03851.1]; CFREI_09325 [WJZ03143.1]
GT20 (1): CFREI_11920 (OtsA) [WJZ03641.1]
GT28 (1): CFREI_09395 (Murg2) [WJZ03157.1]
GT35 (1): CFREI_08980 (MalP) [WJZ03074.1]
GT39 (1): CFREI_04075 (PmT) [WJZ02113.1]
GT51 (2): CFREI_00775 (PbpG) [WJZ01464.1]; CFREI_13405 (Pona1) [WJZ03929.1]
GT53 (1): CFREI_00355 (EmbC) [WJZ01388.1]
GT85 (1): CFREI_00360 (AftA) [WJZ01389.1]
GT87 (2): CFREI_09500 [WJZ03178.1]; CFREI_09485 [WJZ03175.1]
GTnc (1): CFREI_09295 [WJZ03137.1]
CE1 (2): CFREI_13060 (Fbpc3) [WJZ03866.1]; CFREI_13055 (Fbpc2) [WJZ03865.1]
CE4 (2): CFREI_04860 (PgdA) [WJZ02268.1]; CFREI_04855 (PdaC) [WJZ02267.1]
CE9 (1): CFREI_08450 (NagA) [WJZ02968.1]
CE14 (2): CFREI_04450 (McA) [WJZ02186.1]; CFREI_04830 (MshB) [WJZ02262.1]
CBM48+GH13 (4): CFREI_09180 (TreZ) (fragment) [WJZ03114.1]; CFREI_09135 (GlgX) [WJZ03105.1]; CFREI_05460 (GlgB) [WJZ02387.1]; CFREI_11530 (IaM) [WJZ03565.1]